Dimethylallyl diphosphate biosynthesis in Handroanthus impetiginosus

Class: Isoprenoid biosynthesis. Proteins placed by automatic annotation (unreviewed entries).

Other members. Genes: CDL12_14488 (A0A2G9H5V9)
